A KEGG organism pathway
Organism: Babesia bigemina (Eukaryotes > Protists > Alveolates > Apicomplexans)
The steps and any description are KEGG's general ones. This genome's genes are matched to them by orthology.
Only part of this genome's gene assignments is listed here.

Reactions
  3-Oxohexanoyl-CoA <=> Butanoyl-CoA + Acetyl-CoA. Acetyl-CoA + Butanoyl-CoA <=> CoA + 3-Oxohexanoyl-CoA (R01177, EC 2.3.1.9). Catalysed by acetyl-CoA C-acetyltransferase: BBBOND_0205750.
  Acetoacetyl-CoA <=> Acetyl-CoA. 2 Acetyl-CoA <=> CoA + Acetoacetyl-CoA (R00238, EC 2.3.1.9). Catalysed by acetyl-CoA C-acetyltransferase: BBBOND_0205750.
  Hexadecanoic acid <=> Palmitoyl-CoA. ATP + Hexadecanoic acid + CoA <=> AMP + Palmitoyl-CoA + Diphosphate (R01280, EC 6.2.1.3). Catalysed by long-chain-fatty-acid---CoA ligase: BBBOND_0101870, BBBOND_0304040, BBBOND_0402950.

Name of this pathway: Fatty acid degradation - Babesia bigemina
KEGG pathway bbig00071
Class: Metabolism > Lipid metabolism

Modules complete in this genome
  beta-Oxidation, acyl-CoA synthesis (M00086)
